Organism: Polaribacter vadi. Proteins placed by automatic annotation (unreviewed entries).

Member: lipid IVA 3-deoxy-D-manno-octulosonic acid transferase (EC 2.4.99.12). Genes: LPB3_01665 (A0A1B8U2T9)
  lipid IVA (E. coli) + CMP-3-deoxy-beta-D-manno-octulosonate = alpha-Kdo-(2->6)-lipid IVA (E. coli) + CMP + H(+) [RHEA:28066]

Pathway: LPS core biosynthesis (bacterial outer membrane biogenesis) in Polaribacter vadi.
